Propanoate metabolism - Pediococcus parvulus
KEGG pathway ppau00640
Organism: Pediococcus parvulus (Prokaryotes > Bacteria > Bacilli > Pediococcus)
Derived from the reference map by orthology, which does not show that the pathway is active here.
Only part of this genome's gene assignments is listed here.
Class: Metabolism > Carbohydrate metabolism

## Reactions
- 2-Hydroxybutanoic acid <=> 2-Oxobutanoate. 2-Hydroxybutanoic acid + NAD+ <=> 2-Oxobutanoate + NADH + H+ (R01000, EC 1.1.1.27). Catalysed by L-lactate dehydrogenase: ABUE38_08350.
